# Protein biosynthesis > aminoacyl-tRNA synthetase activities > glutamyl-tRNA-dependent amidotransferase complex > component GatC

Organism: Zostera marina
Source: MapMan bin assignment (PLAZA 5.0)

Genes assigned to this bin (1):
- Zosma02g16540

Identifier: 17.2.8.3
Parent bin: Protein biosynthesis > aminoacyl-tRNA synthetase activities > glutamyl-tRNA-dependent amidotransferase complex
